A KEGG organism pathway
Organism: Candidatus Brocadia pituitae (Prokaryotes > Bacteria > Planctomycetota > Brocadia)
Projected from a reference pathway through KEGG orthologs, so not all of it need apply to this organism.

Reaction sequence 1:
Step 1: UDP-glucose <=> UDP-alpha-D-galactose (R00291, EC 5.1.3.2). Catalysed by UDP-glucose 4-epimerase: BPIT_17710, BPIT_20150.
Step 2: UDP-alpha-D-galactose <=> UDP-alpha-D-galactofuranose (R00505, EC 5.4.99.9). Catalysed by UDP-galactopyranose mutase: BPIT_33770; UDP-galactopyranose mutase: BPIT_30880.

Further reactions:
- alpha-D-Galactose 1-phosphate + UDP-glucose <=> UDP-alpha-D-galactose + D-Glucose 1-phosphate. UDP-glucose + alpha-D-Galactose 1-phosphate <=> D-Glucose 1-phosphate + UDP-alpha-D-galactose (R00955, EC 2.7.7.12). Catalysed by UDPglucose--hexose-1-phosphate uridylyltransferase: BPIT_26590.
- D-Tagatose 6-phosphate <=> D-Tagatose 1,6-bisphosphate. D-Tagatose 6-phosphate + ATP <=> D-Tagatose 1,6-bisphosphate + ADP (R03236, EC 2.7.1.11). Catalysed by ATP-dependent phosphofructokinase / diphosphate-dependent phosphofructokinase: BPIT_26740.
- alpha-D-Glucose <=> alpha-D-Glucose 6-phosphate. ATP + alpha-D-Glucose <=> ADP + alpha-D-Glucose 6-phosphate (R01786, EC 2.7.1.2). Catalysed by glucokinase: BPIT_30280.

The pathway described above: Galactose metabolism - Candidatus Brocadia pituitae
KEGG pathway bpit00052
Class: Metabolism > Carbohydrate metabolism

Modules complete in this genome:
- UDP-Galf biosynthesis, UDP-Glc => UDP-Galf (M01004)
